L-lysine biosynthesis via DAP pathway in Nitrosovibrio tenuis

Class: Amino-acid biosynthesis. Proteins placed by automatic annotation (unreviewed entries).

Sub-pathway: (S)-tetrahydrodipicolinate from L-aspartate
Step 1 of 4: aspartate kinase (EC 2.7.2.4). Genes: SAMN05216387_1105 (A0A1H7PTJ9)
  L-aspartate + ATP = 4-phospho-L-aspartate + ADP [RHEA:23776]
Step 2 of 4: aspartate-semialdehyde dehydrogenase (EC 1.2.1.11). Genes: asd (SAMN05216387_105170, A0A1H7MQG6)
  L-aspartate 4-semialdehyde + phosphate + NADP(+) = 4-phospho-L-aspartate + NADPH + H(+) [RHEA:24284]
Step 3 of 4: 4-hydroxy-tetrahydrodipicolinate synthase (EC 4.3.3.7). Genes: dapA (SAMN05216387_10726, A0A1H7NJK1)
  L-aspartate 4-semialdehyde + pyruvate = (2S,4S)-4-hydroxy-2,3,4,5-tetrahydrodipicolinate + H2O + H(+) [RHEA:34171]
Step 4 of 4: 4-hydroxy-tetrahydrodipicolinate reductase (EC 1.17.1.8). Genes: dapB (SAMN05216387_101178, A0A1H7G4G6)
  (S)-2,3,4,5-tetrahydrodipicolinate + NAD(+) + H2O = (2S,4S)-4-hydroxy-2,3,4,5-tetrahydrodipicolinate + NADH + H(+) [RHEA:35323]
  (S)-2,3,4,5-tetrahydrodipicolinate + NADP(+) + H2O = (2S,4S)-4-hydroxy-2,3,4,5-tetrahydrodipicolinate + NADPH + H(+) [RHEA:35331]

Sub-pathway: LL-2,6-diaminopimelate from (S)-tetrahydrodipicolinate (succinylase route)
Step 1 of 3: 2,3,4,5-tetrahydropyridine-2,6-dicarboxylate N-succinyltransferase (EC 2.3.1.117). Genes: dapD (SAMN05216387_10583, A0A1H7MJ45)
  (S)-2,3,4,5-tetrahydrodipicolinate + succinyl-CoA + H2O = (S)-2-succinylamino-6-oxoheptanedioate + CoA [RHEA:17325]
Step 3 of 3: succinyl-diaminopimelate desuccinylase (EC 3.5.1.18). Genes: dapE (SAMN05216387_10584, A0A1H7MID4)
  N-succinyl-(2S,6S)-2,6-diaminopimelate + H2O = (2S,6S)-2,6-diaminopimelate + succinate [RHEA:22608]

Sub-pathway: DL-2,6-diaminopimelate from LL-2,6-diaminopimelate
Step 1 of 1: diaminopimelate epimerase (EC 5.1.1.7). Genes: dapF (SAMN05216387_104180, A0A1H7LVW1)
  (2S,6S)-2,6-diaminopimelate = meso-2,6-diaminopimelate [RHEA:15393]

Sub-pathway: L-lysine from DL-2,6-diaminopimelate
Step 1 of 1: diaminopimelate decarboxylase (EC 4.1.1.20). Genes: lysA (SAMN05216387_10694, A0A1H7N8M6)
  meso-2,6-diaminopimelate + H(+) = L-lysine + CO2 [RHEA:15101]
